Protoporphyrin-IX biosynthesis in Thiobacillus denitrificans ATCC 25259

Class: Porphyrin-containing compound metabolism. Proteins placed by automatic annotation (unreviewed entries).

Sub-pathway: coproporphyrinogen-III from 5-aminolevulinate
Step 1 of 4: porphobilinogen synthase (EC 4.2.1.24). Genes: Tbd_0189 (Q3SMA5)
  2 5-aminolevulinate = porphobilinogen + 2 H2O + H(+) [RHEA:24064]
Step 3 of 4: uroporphyrinogen-III synthase (EC 4.2.1.75). Genes: Tbd_2567 (Q3SFT6)
  hydroxymethylbilane = uroporphyrinogen III + H2O [RHEA:18965]
Step 4 of 4: uroporphyrinogen decarboxylase (EC 4.1.1.37). Genes: hemE (Tbd_2779, Q3SER3)
  uroporphyrinogen III + 4 H(+) = coproporphyrinogen III + 4 CO2 [RHEA:19865]

Sub-pathway: protoporphyrinogen-IX from coproporphyrinogen-III (AdoMet route)
Step 1 of 1: coproporphyrinogen dehydrogenase (EC 1.3.98.3). Genes: Tbd_0635 (Q3SL31)
  coproporphyrinogen III + 2 S-adenosyl-L-methionine = protoporphyrinogen IX + 2 5'-deoxyadenosine + 2 L-methionine + 2 CO2 [RHEA:15425]

Sub-pathway: protoporphyrinogen-IX from coproporphyrinogen-III (O2 route)
Step 1 of 1: coproporphyrinogen oxidase (EC 1.3.3.3). Genes: hemF (Tbd_2461, Q3SG42)
  coproporphyrinogen III + O2 + 2 H(+) = protoporphyrinogen IX + 2 CO2 + 2 H2O [RHEA:18257]

Sub-pathway: protoporphyrin-IX from protoporphyrinogen-IX
Step 1 of 1. Genes: Tbd_2425 (Q3SES3)
  protoporphyrinogen IX + 3 A = protoporphyrin IX + 3 AH2 [RHEA:62000]
